Phenylalanine metabolism in Enemella dayhoffiae
Subsystem of 2016507.3 (emmamglass/ProbioticsAndWomensHealth), a genome-scale metabolic model of Enemella dayhoffiae. It holds 26 reactions and 53 genes.
The model file names no subsystems; reactions are grouped by the subsystem or pathway that their identifiers have in BiGG, VMH, KEGG or MetaCyc, so a group may be only a fragment of its pathway.
Identifiers like rub:GBA63_09830 are KEGG genes, often of other species, which seem to stand in for this genome's matching genes.

reaction | equation | compartment | EC | gene rule | PMID
rxn04598_c: trans-Cinnamate,NADH:oxygen oxidoreductase (2,3-hydroxylating) | O2 + (E)-Cinnamate + NADH + H+ -> cis-3-(3-Carboxyethenyl)-3,5-cyclohexadiene-1,2-diol + NAD | cytosol | 1.14.12.19 | rub:GBA63_09830 or tro:trd_A0838 or caz:CARG_03215 | -
rxn04597_c: 3-phenylpropanoate,NADH:oxygen oxidoreductase (2,3-hydroxylating) | Phenylpropanoate + NADH + O2 + H+ -> cis-3-(3-carboxyethyl)-3,5-cyclohexadiene-1,2-diol + NAD | cytosol | 1.14.12.19 | rub:GBA63_09830 or tro:trd_A0838 or caz:CARG_03215 | -
rxn38254_c: Phenylalanine Transaminase | Phenylpyruvate + L-Glutamate <-> L-Phenylalanine + 2-Oxoglutarate | cytosol | 2.6.1.1, 2.6.1.5, 2.6.1.57 | thep:DYI95_001560 or mik:FOE78_22485 or orn:DV701_11875 or mph:MLP_28550 or cku:UL82_00420 or eke:EK0264_07325 | -
rxn01315_c: L-Phenylalanine,Tetrahydrobiopterin:Oxygen Oxidoreductase (4-Hydroxylating) | Tetrahydrobiopterin + O2 + L-Phenylalanine -> Dihydrobiopterin + H2O + L-Tyrosine | cytosol | 1.14.16.1 | mik:FOE78_18520 | -
rxn04601_c: 3-(3-Hydroxyphenyl)Propanoate,Nadh:Oxygen Oxidoreductase (2-Hydroxylating) | Dihydro-3-coumaric acid + NADH + O2 + H+ -> 2,3-Dihydroxyphenylpropanoate + H2O + NAD | cytosol | 1.14.13.127 | bmul:NP80_1124 | -
rxn03038_c: 2,3-dihydroxypheylpropionate 1,2-dioxygenase | O2 + 2,3-Dihydroxyphenylpropanoate -> H+ + 2-Hydroxy-6-oxonona-2,4-diene-1,9-dioate | cytosol | 1.13.11.16 | rain:Rai3103_02135 | -
rxn01895_c: 2-Hydroxy-6-Oxonona-2,4-Diene-1,9-Dioate Succinylhydrolase | 2-Hydroxy-6-oxonona-2,4-diene-1,9-dioate + H2O -> Succinate + H+ + Oxopent-4-enoate | cytosol | 3.7.1.-, 3.7.1.14 | rain:Rai3103_07600 or age:AA314_05449 or bmyo:BG05_2581 or hmu:Hmuk_0986 | -
rxn01893_c: 2-oxopent-4-enoate hydratase | Oxopent-4-enoate + H2O <-> 4-Hydroxy-2-oxovalerate | cytosol | 4.2.1.80 | artp:E5206_14575 or mci:Mesci_4883 | -
rxn00540_c: 4-Hydroxy-2-Oxopentanoate Pyruvate-Lyase (Acetaldehyde-Forming) | Acetaldehyde + Pyruvate <-> 4-Hydroxy-2-oxovalerate | cytosol | 4.1.3.39 | rain:Rai3103_00290 | -
rxn04602_c: (2E)-3-(3-Hydroxyphenyl)Prop-2-Enoate,Nadh:Oxygen Oxidoreductase (2-Hydroxylating) | 3-Coumaric acid + NADH + O2 + H+ -> 2,3-dihydroxicinnamic acid + H2O + NAD | cytosol | 1.14.13.127 | bmul:NP80_1124 | -
rxn04603_c: 2,3-dihydroxycinnamate 1,2-dioxygenase | O2 + 2,3-dihydroxicinnamic acid -> 2-Hydroxy-6-ketononatrienedioate + H+ | cytosol | 1.13.11.16 | rain:Rai3103_02135 | -
rxn04604_c: 2-hydroxy-6-ketononotrienedioate hydrolase | 2-Hydroxy-6-ketononatrienedioate + H2O -> H+ + Fumarate + Oxopent-4-enoate | cytosol | 3.7.1.-, 3.7.1.14 | rain:Rai3103_07600 or age:AA314_05449 or bmyo:BG05_2581 or hmu:Hmuk_0986 | -
rxn32389_c: 2-phenylacetamide amidohydrolase | 2-Phenylacetamide + H2O + H+ <-> NH3 + PACT | cytosol | 3.5.1.4 | vei:Veis_0353 or lagg:B0E33_10030 or eke:EK0264_00740 or aji:C0Z10_10830 or noa:BKM31_32990 | -
rxn30045_c: Phenylacetate-Coa Ligase | PACT + ATP + CoA -> Phenylacetyl-CoA + PPi + AMP + 2 H+ | cytosol | 6.2.1.30 | dwd:DSCW_47150 or dba:Dbac_1405 or dalk:DSCA_28400 or dov:DSCO28_35770 | -
rxn16679_c: Phenylacetyl-Coa:Oxygen Oxidoreductase (1,2-Epoxidizing) | NADPH + O2 + H+ + Phenylacetyl-CoA -> H2O + NADP + 2-(1,2-Epoxy-1,2-dihydrophenyl)acetyl-CoA | cytosol | 1.14.13.149 | ali:AZOLI_p40264 or tmr:Tmar_2133 | -
rxn04999_c: phenylacetyl-CoA:quinone oxidoreductase | H2O + 2 Chinone + Phenylacetyl-CoA <-> Phenylglyoxylyl-CoA + 2 Quinol | cytosol | 1.17.5.1 | azd:CDA09_15515 | -
rxn05047_c: phenylglyoxylyl-CoA hydrolase | H2O + Phenylglyoxylyl-CoA -> CoA + H+ + Benzoylformate | cytosol | 3.1.2.25 | azd:CDA09_15515 | -
rxn37816_c: 2,3-Dehydroadipyl-Coa Hydratase | (3S)-3-Hydroxyadipyl-CoA <-> 5-Carboxy-2-pentenoyl-CoA + H2O | cytosol | 4.2.1.17 | micb:MicB006_5692 or mmar:MODMU_5083 or fri:FraEuI1c_5305 or pmad:BAY61_16160 or puv:PUV_07640 or sna:Snas_1504 or aez:C3E78_14070 or dex:HWD60_13890 | -
rxn38535_c: 3-oxo-5,6-dehydrosuberyl-CoA thiolase | (5Z)-7-carboxy-3-oxohept-5-enoyl-CoA + CoA <-> Acetyl-CoA + 5-Carboxy-2-pentenoyl-CoA | cytosol | 2.3.1.16 | psim:KR76_03105 or aalg:AREALGSMS7_02917 or ntp:CRH09_39235 | -
rxn32711_c: Acetaldehyde Dehydrogenase (Acetylating) | NAD + CoA + Acetaldehyde <-> NADH + Acetyl-CoA + H+ | cytosol | 1.2.1.10 | rain:Rai3103_00285 | -
rxn00598_c: Succinyl-CoA:acetyl-CoA C-acyltransferase | Acetyl-CoA + Succinyl-CoA <-> 3-Oxoadipyl-CoA + CoA | cytosol | 2.3.1.-, 2.3.1.16, 2.3.1.174 | jte:ASJ30_13460 or mph:MLP_23090 | -
rxn37809_c: 3-Hydroxyadipyl-Coa Dehydrogenase | NAD + (3S)-3-Hydroxyadipyl-CoA <-> 3-Oxoadipyl-CoA + NADH + H+ | cytosol | 1.1.1.157, 1.1.1.35 | mik:FOE78_14890 or req:REQ_14250 or rha:RHA1_ro11071 or puv:PUV_07640 | -
rxn33688_c: Caffeoyl-CoA O-methyltransferase | Caffeoyl-CoA + S-Adenosyl-L-methionine <-> Feruloyl-CoA + S-Adenosyl-homocysteine + H+ | cytosol | 2.1.1.104 | lby:Lbys_1586 | -
rxn16678_c: 2-(1,2-Epoxy-1,2-Dihydrophenyl)Acetyl-Coa Isomerase | 2-Oxepin-2(3H)-ylideneacetyl-CoA -> 2-(1,2-Epoxy-1,2-dihydrophenyl)acetyl-CoA | cytosol | 5.3.3.18 | psim:KR76_03105 or aalg:AREALGSMS7_02917 or ntp:CRH09_39235 | -
rxn38314_c: Phenylpyruvate Dioxygenase | O2 + Phenylpyruvate -> 2-Hydroxyphenylacetate + CO2 | cytosol | 1.13.11.27 | rain:Rai3103_03925 or rrz:CS378_13655 | -
rxn01037_c: N-Benzoylglycine amidohydrolase | Hippurate + H2O <-> Glycine + Benzoate | cytosol | 3.5.1.32 | eah:FA04_00970 or tmz:Tmz1t_1302 | -

Genes: rub:GBA63_09830, tro:trd_A0838, caz:CARG_03215, thep:DYI95_001560, mik:FOE78_22485, orn:DV701_11875, mph:MLP_28550, cku:UL82_00420, eke:EK0264_07325, bmul:NP80_1124, dwd:DSCW_47150, dba:Dbac_1405, dalk:DSCA_28400, dov:DSCO28_35770, rain:Rai3103_00290, artp:E5206_14575, mci:Mesci_4883, vei:Veis_0353, lagg:B0E33_10030, eke:EK0264_00740, aji:C0Z10_10830, noa:BKM31_32990, micb:MicB006_5692, mmar:MODMU_5083, fri:FraEuI1c_5305, pmad:BAY61_16160, puv:PUV_07640, sna:Snas_1504, aez:C3E78_14070, dex:HWD60_13890, rain:Rai3103_00285, lby:Lbys_1586, psim:KR76_03105, aalg:AREALGSMS7_02917, ntp:CRH09_39235, ali:AZOLI_p40264, tmr:Tmar_2133, mik:FOE78_14890, req:REQ_14250, rha:RHA1_ro11071, rain:Rai3103_07600, age:AA314_05449, bmyo:BG05_2581, hmu:Hmuk_0986, rain:Rai3103_02135, rain:Rai3103_03925, rrz:CS378_13655, eah:FA04_00970, tmz:Tmz1t_1302, mik:FOE78_18520, jte:ASJ30_13460, mph:MLP_23090, azd:CDA09_15515